A KEGG organism pathway
Organism: Malania oleifera (Eukaryotes > Plants > Eudicots > Ximeniaceae)
Projected from a reference pathway through KEGG orthologs, so not all of it need apply to this organism.

Reaction sequence 1:
1. sn-Glycerol 3-phosphate => 1-Acyl-sn-glycerol 3-phosphate. sn-Glycerol 3-phosphate + Acyl-CoA <=> 1-Acyl-sn-glycerol 3-phosphate + CoA (R00851, EC 2.3.1.15). Catalysed by glycerol-3-phosphate O-acyltransferase: 131164190; glycerol-3-phosphate O-acyltransferase 3/4: 131156569; glycerol-3-phosphate acyltransferase: 131149072, 131153447, 131153448, 131154811, 131166105, 131166857, 131168076.
2. 1-Acyl-sn-glycerol 3-phosphate => Phosphatidate. Phosphatidate + CoA <=> 1-Acyl-sn-glycerol 3-phosphate + Acyl-CoA (R02241, EC 2.3.1.51). Catalysed by 1-acyl-sn-glycerol-3-phosphate acyltransferase: 131157268; lysocardiolipin and lysophospholipid acyltransferase: 131155244, 131162366; lysophospholipid acyltransferase: 131164126; lysophosphatidic acid acyltransferase / lysophosphatidylinositol acyltransferase: 131147921, 131167643; TAG lipase / steryl ester hydrolase / phospholipase A2 / LPA acyltransferase: 131167781.
3. Phosphatidate => 1,2-Diacyl-sn-glycerol. Phosphatidate + H2O <=> 1,2-Diacyl-sn-glycerol + Orthophosphate (R02239, EC 3.1.3.4). Catalysed by phosphatidate phosphatase LPIN: 131160078, 131161709; diacylglycerol diphosphate phosphatase / phosphatidate phosphatase: 131153633, 131153634, 131157683.
4. 1,2-Diacyl-sn-glycerol => Triacylglycerol. Triacylglycerol + CoA <=> 1,2-Diacyl-sn-glycerol + Acyl-CoA (R02251, EC 2.3.1.20). Catalysed by diacylglycerol O-acyltransferase 1: 131157526; diacylglycerol O-acyltransferase 2, plant: 131150156; diacylglycerol O-acyltransferase 3, plant: 131155188; diacylglycerol/phytol O-acyltransferase: 131154320, 131167749.

Reaction sequence 2:
1. Triacylglycerol => 1,2-Diacyl-sn-glycerol. Triacylglycerol + H2O <=> 1,2-Diacyl-sn-glycerol + Fatty acid (R02250, EC 3.1.1.3). Catalysed by TAG lipase / steryl ester hydrolase / phospholipase A2 / LPA acyltransferase: 131167781.
2. 1,2-Diacyl-sn-glycerol => 1-Acylglycerol. 1,2-Diacyl-sn-glycerol + H2O <=> 1-Acylglycerol + Fatty acid (R02687, EC 3.1.1.3). Catalysed by TAG lipase / steryl ester hydrolase / phospholipase A2 / LPA acyltransferase: 131167781.
3. 1-Acylglycerol => Glycerol. 1-Acylglycerol + H2O <=> Glycerol + Fatty acid (R01351, EC 3.1.1.23). Catalysed by acylglycerol lipase: 131154132, 131157125.

Reaction sequence 3:
1. D-Glucose 1-phosphate => UDP-glucose. UTP + D-Glucose 1-phosphate <=> Diphosphate + UDP-glucose (R00289, EC 2.7.7.9). Catalysed by UTP---glucose-1-phosphate uridylyltransferase: 131166360.
2. UDP-glucose => UDP-6-sulfoquinovose. UDP-glucose + Sulfite <=> UDP-6-sulfoquinovose + H2O (R05775, EC 3.13.1.1). Catalysed by UDP-sulfoquinovose synthase: 131151120.
3. UDP-6-sulfoquinovose + 1,2-Diacyl-sn-glycerol => Sulfoquinovosyldiacylglycerol. UDP-6-sulfoquinovose + 1,2-Diacyl-sn-glycerol <=> Sulfoquinovosyldiacylglycerol + UDP (R06867). Catalysed by sulfoquinovosyltransferase: 131168118.

Further reactions:
sn-Glycerol 3-phosphate => Glycerol. sn-Glycerol 3-phosphate + H2O <=> Glycerol + Orthophosphate (R00841, EC 3.1.3.21). Catalysed by (DL)-glycerol-3-phosphatase: 131166973.
Glycerol => sn-Glycerol 3-phosphate. ATP + Glycerol <=> ADP + sn-Glycerol 3-phosphate (R00847, EC 2.7.1.30). Catalysed by glycerol kinase: 131157567.
1,2-Diacyl-sn-glycerol => Phosphatidate. ATP + 1,2-Diacyl-sn-glycerol <=> ADP + Phosphatidate (R02240, EC 2.7.1.107). Catalysed by diacylglycerol kinase (ATP): 131146074, 131147798, 131157399, 131160240, 131160591.
1,2-Diacyl-3-beta-D-galactosyl-sn-glycerol => Digalactosyl-diacylglycerol. 1,2-Diacyl-3-beta-D-galactosyl-sn-glycerol + UDP-alpha-D-galactose <=> Digalactosyl-diacylglycerol + UDP (R04469, EC 2.4.1.241). Catalysed by digalactosyldiacylglycerol synthase: 131161806, 131166230.
Digalactosyl-diacylglycerol => 1,2-Diacyl-3-beta-D-galactosyl-sn-glycerol. Digalactosyl-diacylglycerol + H2O <=> 1,2-Diacyl-3-beta-D-galactosyl-sn-glycerol + D-Galactose (R04470, EC 3.2.1.22). Catalysed by alpha-galactosidase: 131152831, 131153707, 131157929, 131165518.
1,2-Diacyl-3-beta-D-galactosyl-sn-glycerol => 1,2-Diacyl-3-O-[beta-D-galactosyl-(1->6)-beta-D-galactosyl]-sn-glycerol. 2 1,2-Diacyl-3-beta-D-galactosyl-sn-glycerol <=> 1,2-Diacyl-3-O-[beta-D-galactosyl-(1->6)-beta-D-galactosyl]-sn-glycerol + 1,2-Diacyl-sn-glycerol (R04472, EC 2.4.1.184). Catalysed by galactolipid galactosyltransferase: 131151717.
1,2-Diacyl-sn-glycerol => 1,2-Diacyl-3-beta-D-galactosyl-sn-glycerol. UDP-alpha-D-galactose + 1,2-Diacyl-sn-glycerol <=> UDP + 1,2-Diacyl-3-beta-D-galactosyl-sn-glycerol (R02691, EC 2.4.1.46). Catalysed by 1,2-diacylglycerol 3-beta-galactosyltransferase: 131149884, 131150440, 131158174.
1,2-Diacyl-sn-glycerol => Triacylglycerol. Phospholipid + 1,2-Diacyl-sn-glycerol <=> Lysophospholipid + Triacylglycerol (R05333, EC 2.3.1.158). Catalysed by phospholipid:diacylglycerol acyltransferase: 131149791, 131158209, 131164485.
D-Glyceraldehyde <=> D-Glycerate. D-Glyceraldehyde + NAD+ + H2O <=> D-Glycerate + NADH + H+ (R01752, EC 1.2.1.3). Catalysed by aldehyde dehydrogenase (NAD+): 131144348, 131145464, 131147861, 131148976, 131160208, 131161962, 131164840, 131168043.
D-Glycerate => 3-Phospho-D-glycerate. ATP + D-Glycerate <=> ADP + 3-Phospho-D-glycerate (R01514, EC 2.7.1.31). Catalysed by D-glycerate 3-kinase: 131158901.
Glycerol <=> D-Glyceraldehyde. Glycerol + NADP+ <=> D-Glyceraldehyde + NADPH + H+ (R01041, EC 1.1.1.2). Catalysed by alcohol dehydrogenase (NADP+): 131153518, 131159856, 131159858, 131168399.

Name of this pathway: Glycerolipid metabolism - Malania oleifera
KEGG pathway mof00561
Class: Metabolism > Lipid metabolism

Modules complete in this genome:
Acylglycerol degradation (M00098)
Triacylglycerol biosynthesis (M00089)
Sulfoquinovosyldiacylglycerol (SQDG) biosynthesis, glucose-1P => SQDG (M01048)
